Ammonia assimilation cycle

Organism: Vigna angularis
Source: Plant Reactome R-VAN-1119443; GO: ammonia assimilation cycle (GO:0019676)

Inferred computationally, by protein orthology, from the curated rice pathway; names of forms and residue numbers follow that pathway's proteins.

Parent pathway: Inorganic nutrients metabolism

Steps, following the curated links (steps without a link are placed after those that make their inputs):

(1) Formation of L-Gln from L-Glu in plastid
Equation: ATP + L-Glu + NH3 -> ADP + L-Gln + Pi
Takes place in: plastid stroma
Enzyme or catalyst: LOC108343080, glutamine synthetase activity (EC 6.3.1.2)
Where:
  L-Glu = L-glutamate(1-)
  L-Gln = L-glutamine zwitterion
Next: step 2, step 3

(2) Conversion of L-Gln to L-Glu catalyzed by NADH-GOGAT
Equation: NADH + H+ + 2OG + L-Gln -> NAD+ + L-Glu
Takes place in: plastid stroma
Enzyme or catalyst: Homologues of glutamate synthase (NADH) [chloroplast stroma], glutamate synthase (NADH) activity (EC 1.4.1.14)
Where:
  2OG = 2-oxoglutarate(2-)
  Homologues of glutamate synthase (NADH) = any of LOC108331410, LR48_Vigan07g211700

(3) Conversion of L-Gln to L-Glu catalyzed by Fd-GOGAT
Equation: 2OG + a reduced ferredoxin + L-Gln -> an oxidized ferredoxin + L-Glu
Takes place in: plastid stroma
Enzyme or catalyst: LR48_Vigan03g210200 [chloroplast stroma], glutamate synthase (ferredoxin) activity (EC 1.4.7.1)

(4) Formation of L-Gln from L-Glu in cytosol
Equation: NH3 + ATP + L-Glu -> ADP + L-Gln + Pi
Takes place in: cytosol
Enzyme or catalyst: Homologues of glutamate-ammonia ligase, glutamine synthetase activity (EC 6.3.1.2)
Where:
  Homologues of glutamate-ammonia ligase = any of LR48_Vigan03g261200, LOC108345471
Leads on, in another pathway, to: L-glutamine+2-oxaloglutarate+ 2 reduced ferredoxins->2 L-glutamate+2 oxidized ferredoxins (in Glutamate biosynthesis V); glutamate synthesis (NADH dependent) plastidic (in Glutamate biosynthesis IV)

Participating genes (6): LOC108331410, LOC108343080, LOC108345471, LR48_Vigan03g210200, LR48_Vigan03g261200, LR48_Vigan07g211700